# Citrate cycle (TCA cycle) - Maribellus comscasis
KEGG pathway mcos00020
Organism: Maribellus comscasis (Prokaryotes > Bacteria > Bacteroidota > Maribellus)
Projected from a reference pathway through KEGG orthologs, so not all of it need apply to this organism.
Class: Metabolism > Carbohydrate metabolism

Citrate cycle (TCA cycle, Krebs cycle) (module M00009, complete in this genome):
Step 1: Acetyl-CoA + Oxaloacetate <=> Citrate. Citrate + CoA <=> Acetyl-CoA + H2O + Oxaloacetate (R00351, EC 2.3.3.1). Catalysed by citrate synthase: GM418_03790, GM418_05890.
Step 2: Citrate <=> Isocitrate. Citrate <=> cis-Aconitate + H2O (R01325, EC 4.2.1.3). Catalysed by aconitate hydratase: GM418_03775, GM418_04505. Then: Isocitrate <=> cis-Aconitate + H2O (R01900, EC 4.2.1.3). Catalysed by aconitate hydratase: GM418_03775, GM418_04505. Alternatively: Citrate <=> Isocitrate (R01324, EC 4.2.1.3). Catalysed by aconitate hydratase: GM418_03775, GM418_04505.
Step 3: Isocitrate => 2-Oxoglutarate. Isocitrate + NADP+ <=> Oxalosuccinate + NADPH + H+ (R01899, EC 1.1.1.42). Catalysed by isocitrate dehydrogenase: GM418_03780, GM418_03785. Then: Oxalosuccinate <=> 2-Oxoglutarate + CO2 (R00268, EC 1.1.1.42). Catalysed by isocitrate dehydrogenase: GM418_03780, GM418_03785. Alternatively: Isocitrate + NADP+ <=> 2-Oxoglutarate + CO2 + NADPH + H+ (R00267, EC 1.1.1.42). Catalysed by isocitrate dehydrogenase: GM418_03780, GM418_03785.
Step 4: 2-Oxoglutarate + Enzyme N6-(lipoyl)lysine => [Dihydrolipoyllysine-residue succinyltransferase] S-succinyldihydrolipoyllysine. 2-Oxoglutarate + Thiamin diphosphate <=> 3-Carboxy-1-hydroxypropyl-ThPP + CO2 (R00621, EC 1.2.4.2). Catalysed by multifunctional 2-oxoglutarate metabolism enzyme: GM418_00370. Then: 3-Carboxy-1-hydroxypropyl-ThPP + Enzyme N6-(lipoyl)lysine <=> [Dihydrolipoyllysine-residue succinyltransferase] S-succinyldihydrolipoyllysine + Thiamin diphosphate (R03316, EC 1.2.4.2). Catalysed by multifunctional 2-oxoglutarate metabolism enzyme: GM418_00370. Alternatively: 2-Oxoglutarate + Enzyme N6-(lipoyl)lysine <=> [Dihydrolipoyllysine-residue succinyltransferase] S-succinyldihydrolipoyllysine + CO2 (R01700, EC 1.2.4.2). Catalysed by multifunctional 2-oxoglutarate metabolism enzyme: GM418_00370.
Step 5: [Dihydrolipoyllysine-residue succinyltransferase] S-succinyldihydrolipoyllysine <=> Succinyl-CoA + Enzyme N6-(dihydrolipoyl)lysine. Succinyl-CoA + Enzyme N6-(dihydrolipoyl)lysine <=> CoA + [Dihydrolipoyllysine-residue succinyltransferase] S-succinyldihydrolipoyllysine (R02570, EC 2.3.1.61). Catalysed by 2-oxoglutarate dehydrogenase E2 component (dihydrolipoamide succinyltransferase): GM418_26600, odhB (GM418_00365); multifunctional 2-oxoglutarate metabolism enzyme: GM418_00370.
Step 6: Enzyme N6-(dihydrolipoyl)lysine <=> Enzyme N6-(lipoyl)lysine. Enzyme N6-(dihydrolipoyl)lysine + NAD+ <=> Enzyme N6-(lipoyl)lysine + NADH + H+ (R07618, EC 1.8.1.4). Catalysed by dihydrolipoyl dehydrogenase: lpdA (GM418_04525), lpdA (GM418_16285).
- Alternative to steps 4-5: 2-Oxoglutarate <=> Succinyl-CoA. 2 Reduced ferredoxin + Succinyl-CoA + CO2 + 2 H+ <=> 2 Oxidized ferredoxin + 2-Oxoglutarate + CoA (R01197, EC 1.2.7.11, 1.2.7.3). Catalysed by 2-oxoglutarate/2-oxoacid ferredoxin oxidoreductase subunit alpha: vorB (GM418_28350), GM418_18050; 2-oxoglutarate/2-oxoacid ferredoxin oxidoreductase subunit beta: GM418_28345, GM418_18055; 2-oxoglutarate ferredoxin oxidoreductase subunit delta: GM418_28355; 2-oxoglutarate ferredoxin oxidoreductase subunit gamma: GM418_28340.
Step 7: Succinyl-CoA <=> Succinate. ATP + Succinate + CoA <=> ADP + Orthophosphate + Succinyl-CoA (R00405, EC 6.2.1.5). Catalysed by succinyl-CoA synthetase alpha subunit: sucD (GM418_16850); succinyl-CoA synthetase beta subunit: sucC (GM418_16845).
Step 8: Succinate <=> Fumarate. Quinone + Succinate <=> Hydroquinone + Fumarate (R02164, EC 1.3.5.1). Catalysed by succinate dehydrogenase flavoprotein subunit: sdhA (GM418_15140); succinate dehydrogenase iron-sulfur subunit: GM418_15145; succinate dehydrogenase cytochrome b subunit: GM418_15135.
Step 9: Fumarate <=> (S)-Malate. (S)-Malate <=> Fumarate + H2O (R01082, EC 4.2.1.2). Catalysed by fumarate hydratase, class I: GM418_26520; fumarate hydratase, class II: fumC (GM418_28515).
Step 10: (S)-Malate <=> Oxaloacetate. (S)-Malate + NAD+ <=> Oxaloacetate + NADH + H+ (R00342, EC 1.1.1.37). Catalysed by malate dehydrogenase: mdh (GM418_09295).

Pyruvate oxidation, pyruvate => acetyl-CoA (module M00307, complete in this genome):
Step 1: Pyruvate + Thiamin diphosphate => 2-(alpha-Hydroxyethyl)thiamine diphosphate. Pyruvate + Thiamin diphosphate <=> 2-(alpha-Hydroxyethyl)thiamine diphosphate + CO2 (R00014, EC 1.2.4.1). Catalysed by pyruvate dehydrogenase E1 component: aceE (GM418_04515).
Step 2: 2-(alpha-Hydroxyethyl)thiamine diphosphate + Enzyme N6-(lipoyl)lysine <=> [Dihydrolipoyllysine-residue acetyltransferase] S-acetyldihydrolipoyllysine + Thiamin diphosphate (R03270, EC 1.2.4.1). Catalysed by pyruvate dehydrogenase E1 component: aceE.
Step 3: [Dihydrolipoyllysine-residue acetyltransferase] S-acetyldihydrolipoyllysine <=> Acetyl-CoA + Enzyme N6-(dihydrolipoyl)lysine. Acetyl-CoA + Enzyme N6-(dihydrolipoyl)lysine <=> CoA + [Dihydrolipoyllysine-residue acetyltransferase] S-acetyldihydrolipoyllysine (R02569, EC 2.3.1.12). Catalysed by pyruvate dehydrogenase E2 component (dihydrolipoyllysine-residue acetyltransferase): GM418_04520, GM418_16795.
- Alternative to steps 1-3: Pyruvate => Acetyl-CoA. Pyruvate + CoA + NAD+ <=> Acetyl-CoA + CO2 + NADH + H+ (R00209, EC 1.2.1.104). Catalysed by pyruvate dehydrogenase E1 component: aceE; dihydrolipoyl dehydrogenase: lpdA; pyruvate dehydrogenase E2 component (dihydrolipoyllysine-residue acetyltransferase): GM418_04520, GM418_16795. Alternatively: 2 Reduced ferredoxin + Acetyl-CoA + CO2 + 2 H+ <=> 2 Oxidized ferredoxin + Pyruvate + CoA (R01196, EC 1.2.7.1, 1.2.7.11). Catalysed by 2-oxoglutarate/2-oxoacid ferredoxin oxidoreductase subunit alpha: vorB, GM418_18050; 2-oxoglutarate/2-oxoacid ferredoxin oxidoreductase subunit beta: GM418_28345, GM418_18055; pyruvate-ferredoxin/flavodoxin oxidoreductase: nifJ (GM418_02800). Alternatively: Pyruvate + CoA + Oxidized flavodoxin <=> Acetyl-CoA + CO2 + Reduced flavodoxin (R10866, EC 1.2.8.1). Catalysed by pyruvate-ferredoxin/flavodoxin oxidoreductase: nifJ.
Step 4: Enzyme N6-(dihydrolipoyl)lysine <=> Enzyme N6-(lipoyl)lysine. Reaction R07618 (lpdA), as in step 6 of module M00009.

Further reactions:
- Oxaloacetate => Phosphoenolpyruvate. ATP + Oxaloacetate <=> ADP + Phosphoenolpyruvate + CO2 (R00341, EC 4.1.1.49). Catalysed by phosphoenolpyruvate carboxykinase (ATP): pckA (GM418_21830).
- Pyruvate => Oxaloacetate. ATP + Pyruvate + HCO3- <=> ADP + Orthophosphate + Oxaloacetate (R00344, EC 6.4.1.1). Catalysed by pyruvate carboxylase subunit B: GM418_21775.

Modules complete in this genome:
- Citrate cycle, first carbon oxidation, oxaloacetate => 2-oxoglutarate (M00010)
- Citrate cycle, second carbon oxidation, 2-oxoglutarate => oxaloacetate (M00011)
- Citrate cycle (TCA cycle, Krebs cycle) (M00009)
- Pyruvate oxidation, pyruvate => acetyl-CoA (M00307)
